Organism: Salinisphaera shabanensis E1L3A. Proteins placed by automatic annotation (unreviewed entries).

Sub-pathway: 3-deoxy-D-manno-octulosonate from D-ribulose 5-phosphate
Step 2 of 3: 3-deoxy-8-phosphooctulonate synthase (EC 2.5.1.55). Genes: kdsA (SSPSH_001112, U2EPA9)
  D-arabinose 5-phosphate + phosphoenolpyruvate + H2O = 3-deoxy-alpha-D-manno-2-octulosonate-8-phosphate + phosphate [RHEA:14053]

Pathway: 3-deoxy-D-manno-octulosonate biosynthesis (carbohydrate biosynthesis) in Salinisphaera shabanensis E1L3A.
